# Oxidative phosphorylation - Panicum hallii (Hall's panicgrass)
KEGG pathway phai00190
Organism: Panicum hallii (Hall's panicgrass) (Eukaryotes > Plants > Monocots > Grass family)
Projected from a reference pathway through KEGG orthologs, so not all of it need apply to this organism.
Class: Metabolism > Energy metabolism

[Reactions]
- Succinate + Quinone => Fumarate + Hydroquinone. Quinone + Succinate <=> Hydroquinone + Fumarate (R02164, EC 1.3.5.1). Catalysed by succinate dehydrogenase (ubiquinone) flavoprotein subunit: 112872570, 112897422; succinate dehydrogenase (ubiquinone) iron-sulfur subunit: 112879299, 112896994; succinate dehydrogenase (ubiquinone) cytochrome b560 subunit: 112878921, 112899739; succinate dehydrogenase (ubiquinone) subunit 4: 112887829.
- Ubiquinone + NADH + H+ => Ubiquinol + NAD+. Ubiquinone + NADH + H+ + 4 H+ <=> Ubiquinol + NAD+ + 4 H+ (R11945, EC 7.1.1.2). Catalysed by NADH-ubiquinone oxidoreductase chain 1: 112893409; NADH-ubiquinone oxidoreductase chain 3: 112880714; NADH-ubiquinone oxidoreductase chain 6: 112891050; NADH dehydrogenase (ubiquinone) Fe-S protein 1: 112874666; NADH dehydrogenase (ubiquinone) Fe-S protein 7: 112887308, 112893247; NADH dehydrogenase (ubiquinone) Fe-S protein 8: 112878323; NADH dehydrogenase (ubiquinone) flavoprotein 1: 112880572; NADH dehydrogenase (ubiquinone) flavoprotein 2: 112887994.
- Ubiquinone + Succinate <=> Ubiquinol + Fumarate (R13223, EC 1.3.5.1). Catalysed by succinate dehydrogenase (ubiquinone) flavoprotein subunit: 112872570, 112897422; succinate dehydrogenase (ubiquinone) iron-sulfur subunit: 112879299, 112896994.

[Other genes on the map]
- 112882785: NADH dehydrogenase [ubiquinone] iron-sulfur protein 4, mitochondrial [K03937]
- 112896337: NADH dehydrogenase [ubiquinone] iron-sulfur protein 5-B [K03938]
- 112896327: NADH dehydrogenase [ubiquinone] iron-sulfur protein 6, mitochondrial [K03939]
- 112883966: NADH dehydrogenase [ubiquinone] 1 alpha subcomplex subunit 1 [K03945]
- 112901540: NADH dehydrogenase [ubiquinone] 1 alpha subcomplex subunit 2 [K03946]
- 112875494: probable NADH dehydrogenase [ubiquinone] 1 alpha subcomplex subunit 5, mitochondrial [K03949]
- 112895953: NADH dehydrogenase [ubiquinone] 1 alpha subcomplex subunit 6 [K03950]
- 112878016: NADH dehydrogenase [ubiquinone] 1 alpha subcomplex subunit 8-B-like [K03952]
- 112878136: NADH dehydrogenase [ubiquinone] 1 alpha subcomplex subunit 9, mitochondrial [K03953]
- 112875480: acyl carrier protein 3, mitochondrial [K03955]
- 112878355: acyl carrier protein 2, mitochondrial-like [K03955]
- 112879364: acyl carrier protein 1, mitochondrial [K03955]
- 112883933: acyl carrier protein 2, mitochondrial-like [K03955]
- 112874782: probable NADH dehydrogenase [ubiquinone] 1 alpha subcomplex subunit 12 [K11352]
- 112877998: NADH dehydrogenase [ubiquinone] 1 alpha subcomplex subunit 13-B [K11353]
- 112878047: NADH dehydrogenase [ubiquinone] 1 beta subcomplex subunit 7 [K03963]
- 112888812: NADH dehydrogenase [ubiquinone] 1 beta subcomplex subunit 9 [K03965]
- 112872554: NADH dehydrogenase [ubiquinone] 1 beta subcomplex subunit 10-B-like [K03966]
- 112882767: internal alternative NAD(P)H-ubiquinone oxidoreductase A1, mitochondrial-like [K03885; EC 1.6.5.9]
- 112889922: external alternative NAD(P)H-ubiquinone oxidoreductase B1, mitochondrial [K03885; EC 1.6.5.9]
- 112891351: internal alternative NAD(P)H-ubiquinone oxidoreductase A1, mitochondrial-like [K03885; EC 1.6.5.9]
- 112894190: external alternative NAD(P)H-ubiquinone oxidoreductase B3, mitochondrial-like [K03885; EC 1.6.5.9]
- 112897920: external alternative NAD(P)H-ubiquinone oxidoreductase B2, mitochondrial-like [K03885; EC 1.6.5.9]
- 112899029: cytochrome b-c1 complex subunit Rieske, mitochondrial [K00411; EC 7.1.1.8]
- 112899595: cytochrome b-c1 complex subunit Rieske, mitochondrial-like [K00411; EC 7.1.1.8]
- 112903814: LOW QUALITY PROTEIN: uncharacterized protein LOC112903814 [K00412]
- 112891552: LOW QUALITY PROTEIN: cytochrome c1-1, heme protein, mitochondrial-like [K00413]
- 112897529: cytochrome c1-2, heme protein, mitochondrial [K00413]
- 112883999: cytochrome b-c1 complex subunit 6-like [K00416]
- 112902301: cytochrome b-c1 complex subunit 6-like [K00416]
- 112874825: cytochrome b-c1 complex subunit 7-like [K00417]
- 112879848: cytochrome b-c1 complex subunit 7-2-like isoform X1 [K00417]
- 112877300: cytochrome b-c1 complex subunit 9 [K00419]
- 112894651: protoheme IX farnesyltransferase, mitochondrial [K02257; EC 2.5.1.141]
- 112884626: putative cytochrome c oxidase subunit 5b-like [K02265]
- 112891152: putative cytochrome c oxidase subunit 5b-like [K02265]
- 112895676: putative cytochrome c oxidase subunit 5b-like [K02265]
- 112875490: cytochrome c oxidase subunit 6a, mitochondrial [K02266]
- 112877774: cytochrome c oxidase subunit 6b-1-like [K02267]
- 112883024: cytochrome c oxidase subunit 6b-1-like [K02267]
- 112886193: cytochrome c oxidase subunit 6b-3 [K02267]
- 112900460: cytochrome c oxidase subunit 6b-2-like [K02267]
- 112873483: cytochrome c oxidase assembly protein COX11, mitochondrial [K02258]
- 112898502: cytochrome c oxidase assembly protein COX15-like [K02259; EC 1.17.99.9]
- 112881994: cytochrome c oxidase copper chaperone 2-like [K02260]
- 112887414: cytochrome c [K08738]
- 112901512: cytochrome c-like [K08738]
- 112880555: ATP synthase subunit gamma, chloroplastic [K02115]
- 112872909: ATP synthase delta chain, chloroplastic-like [K02113]
- 112874976: ATP synthase subunit b', chloroplastic [K02109]
- 112895992: uncharacterized protein LOC112895992 [K02132]
- 112886203: ATP synthase subunit beta, mitochondrial [K02133; EC 7.1.2.2]
- 112893233: ATP synthase subunit beta, mitochondrial [K02133; EC 7.1.2.2]
- 112893760: ATP synthase subunit beta, mitochondrial-like [K02133; EC 7.1.2.2]
- 112877182: ATP synthase subunit gamma, mitochondrial [K02136]
- 112882704: ATP synthase subunit delta', mitochondrial [K02134]
- 112891376: ATP synthase subunit epsilon, mitochondrial [K02135]
- 112889114: ATP synthase subunit O, mitochondrial [K02137]
- 112880737: ATP synthase subunit d, mitochondrial-like [K02138]
- 112897972: ATP synthase subunit d, mitochondrial-like [K02138]
- 112891624: uncharacterized protein LOC112891624 [K02140]
- 112893966: uncharacterized protein LOC112893966 [K02140]
- 112891195: V-type proton ATPase catalytic subunit A-like isoform X1 [K02145; EC 7.1.2.2]
- 112893092: V-type proton ATPase catalytic subunit A [K02145; EC 7.1.2.2]
- 112875615: V-type proton ATPase subunit B 2-like [K02147]
- 112889239: V-type proton ATPase subunit B 1 [K02147]
- 112887594: V-type proton ATPase subunit C [K02148]
- 112896709: V-type proton ATPase subunit D-like [K02149]
- 112899367: V-type proton ATPase subunit D-like [K02149]
- 112900027: V-type proton ATPase subunit D-like [K02149]
- 112887368: V-type proton ATPase subunit E isoform X1 [K02150]
- 112893912: V-type proton ATPase subunit E-like [K02150]
- 112895880: V-type proton ATPase subunit E-like [K02150]
- 112888800: V-type proton ATPase subunit F [K02151]
- 112893589: V-type proton ATPase subunit F-like [K02151]
- 112881474: V-type proton ATPase subunit G 1-like [K02152]
- 112899802: V-type proton ATPase subunit G1-like [K02152]
- 112882372: probable V-type proton ATPase subunit H [K02144]
- 112874747: V-type proton ATPase subunit a3-like [K02154]
- 112893170: V-type proton ATPase subunit a1 [K02154]
- 112886994: V-type proton ATPase 16 kDa proteolipid subunit [K02155]
- 112887196: V-type proton ATPase 16 kDa proteolipid subunit-like [K02155]
- 112894915: V-type proton ATPase 16 kDa proteolipid subunit-like [K02155]
- 112903091: V-type proton ATPase 16 kDa proteolipid subunit-like [K02155]
- 112895794: V-type proton ATPase subunit c''2 [K03661]
- 112895260: probable V-type proton ATPase subunit d [K02146]
- 112890870: V-type proton ATPase subunit e1-like [K02153]
- 112874367: plasma membrane ATPase 1-like [K01535; EC 7.1.2.1]
- 112874759: plasma membrane ATPase-like [K01535; EC 7.1.2.1]
- 112874920: plasma membrane ATPase 1-like [K01535; EC 7.1.2.1]
- 112879375: ATPase 8, plasma membrane-type-like isoform X1 [K01535; EC 7.1.2.1]
- 112880306: plasma membrane ATPase 1 [K01535; EC 7.1.2.1]
- 112885742: plasma membrane ATPase 1 [K01535; EC 7.1.2.1]
- 112888857: ATPase 6, plasma membrane-type-like [K01535; EC 7.1.2.1]
- 112889057: plasma membrane ATPase 4-like isoform X1 [K01535; EC 7.1.2.1]
- 112897489: plasma membrane ATPase-like [K01535; EC 7.1.2.1]
- 112901456: LOW QUALITY PROTEIN: plasma membrane ATPase-like [K01535; EC 7.1.2.1]
- 112873946: soluble inorganic pyrophosphatase 6, chloroplastic [K01507; EC 3.6.1.1]
- 112876589: soluble inorganic pyrophosphatase 1 [K01507; EC 3.6.1.1]
- 112878971: soluble inorganic pyrophosphatase isoform X1 [K01507; EC 3.6.1.1]
- 112884831: soluble inorganic pyrophosphatase 4 isoform X1 [K01507; EC 3.6.1.1]
- 112886576: soluble inorganic pyrophosphatase-like [K01507; EC 3.6.1.1]
- 112892300: soluble inorganic pyrophosphatase-like [K01507; EC 3.6.1.1]
- 112900070: soluble inorganic pyrophosphatase [K01507; EC 3.6.1.1]

[Modules complete in this genome]
- Succinate dehydrogenase (ubiquinone) (M00148)
- Cytochrome bc1 complex respiratory unit (M00151)
